# ABC transporters - Corynebacterium resistens
KEGG pathway crd02010
Organism: Corynebacterium resistens (Prokaryotes > Bacteria > Actinomycetota > Corynebacterium)
Derived from the reference map by orthology, which does not show that the pathway is active here.
Class: Environmental Information Processing > Membrane transport

[Interactions and regulation (reference wiring, genes placed by orthology)]
- Orthophosphate is linked to the complex of pstB + pstA + pstC + pstS (relation type not given).
- Lipopolysaccharide is linked to the complex of CRES_2106 [wzt] + CRES_2105 [wzm] (relation type not given).
- Teichoic acid is linked to the complex of CRES_0586 [tagH] + CRES_0585 [tagG] (relation type not given).
- Hemine is linked to the complex of hrtB + hrtA (relation type not given).
- L-Glutamate is linked to the complex of gluA + gluD + gluC + gluB (relation type not given).
- Maltose/Maltodextrin is linked to sugA (relation type not given).
- Galactose oligosaccharide/Cyclomaltodextrin/Maltodextrin is linked to sugA (relation type not given).
- Melibiose/Raffinose/Isomaltotriose is linked to sugA (relation type not given).
- Mannitol/D-Sorbitol is linked to sugA (relation type not given).
- D-Methionine is linked to the complex of metN + metI + metQ (relation type not given).
- Sucrose/Maltose/alpha,alpha-Trehalose is linked to sugA (relation type not given).
- Oligopeptide is linked to the complex of CRES_0131 [oppF] + CRES_0130 [oppC] + CRES_0129 [oppB] + CRES_0128 [oppA] (relation type not given).
- alpha,alpha-Trehalose/Maltose is linked to the complex of sugD + sugC + sugB (relation type not given).
- Glutathione is linked to the complex of CRES_0956 [gsiA] + CRES_0957 [gsiD] + CRES_0958 [gsiC] + CRES_0955 [gsiB] (relation type not given).
- Cellobiose is linked to sugA (relation type not given).
- alpha-1,5-L-Arabinobiose/alpha-1,5-L-Arabinotriose/alpha-1,5-L-Arabinotetraose is linked to sugA (relation type not given).
- Chitobiose is linked to sugA (relation type not given).
- Manganese is linked to the complex of mntB + mntC + mntA (relation type not given).
- Coelichelin/Fe-enterobactin is linked to the complex of CRES_0385 [fagD]/CRES_0457 [fagD]/CRES_1873 [fagD] + CRES_0384 [fepD] + CRES_0382 [fepC] + CRES_0383 [fepG] (relation type not given).
- D-Glucose/D-Mannose is linked to sugA (relation type not given).
- Biotin is linked to the complex of bioN + bioM + bioY (relation type not given).
- Biotin is linked to the complex of CRES_0275 [ecfT] group (CRES_0275 [ecfT], CRES_0348 [ecfT], CRES_1497 [ecfT], CRES_1794 [ecfT]) + bioY (relation type not given).

[Genes]
- sugA (CRES_1742): putative sugar ABC-type transporter, ATP-binding protein [K10112; EC 7.5.2.-]
- sugB (CRES_1743): putative sugar ABC-type transporter, substrate-binding protein [K10236]
- sugC (CRES_1744): putative sugar ABC-type transporter, membrane protein [K10237]
- sugD (CRES_1745): putative sugar ABC-type transporter, ATP-binding protein [K10238]
- pstS (CRES_0110): phosphate ABC transport system substrate-binding protein [K02040]
- pstC (CRES_0109): phosphate ABC transport system permease protein [K02037]
- pstA (CRES_0108): phosphate ABC transport system permease protein [K02038]
- pstB (CRES_0107): phosphate ABC transport system ATP-binding protein [K02036; EC 7.3.2.1]
- gluB (CRES_1206): glutamate ABC transport system, solute-binding protein [K10005]
- gluC (CRES_1207): glutamate ABC transport system, permease protein [K10006]
- gluD (CRES_1208): glutamate ABC transport system, permease protein [K10007]
- gluA (CRES_1205): glutamate ABC transport system, ATP-binding protein [K10008; EC 7.4.2.1]
- metQ (CRES_1804): methionine ABC transport system, solute-binding protein [K02073]
- metI (CRES_1806): methionine ABC transport system, permease protein [K02072]
- metN (CRES_1805): methionine ABC transport system, ATP-binding protein [K02071]
- CRES_0128: ABC transport system substrate-binding protein [K15580]
- CRES_0129: ABC transport system permease protein [K15581]
- CRES_0130: ABC transport system permease protein [K15582]
- CRES_0131: ABC transport system ATP-binding protein [K10823, K15583]
- CRES_0955: ABC transport system substrate-binding protein [K13889]
- CRES_0958: ABC transport system permease protein [K13890]
- CRES_0957: ABC transport system permease protein [K13891]
- CRES_0956: ABC transport system ATP-binding protein [K13892]
- CRES_0385: iron complex ABC transport system substrate-binding protein [K25286]
- CRES_0457: iron complex-binding protein [K25286]
- CRES_1873: iron complex ABC transport system substrate-binding protein [K25286]
- CRES_0384: iron complex ABC transport system permease protein [K23186]
- CRES_0383: iron complex ABC transport system permease protein [K23187]
- CRES_0382: iron complex ABC transport system ATP-binding protein [K23188; EC 7.2.2.17, 7.2.2.-]
- mntA (CRES_1620): manganese ABC transport system substrate-binding protein [K11601]
- mntC (CRES_1622): manganese ABC transport system membrane protein [K11602]
- mntB (CRES_1621): manganese ABC transport system ATP-binding protein [K11603; EC 7.2.2.5]
- bioY (CRES_1212): biotin transporter [K03523]
- bioN (CRES_1214): biotin ABC transport system, permease protein [K16783]
- bioM (CRES_1213): biotin ABC transport system, ATP-binding protein [K16784; EC 7.6.2.-]
- CRES_0275: ABC transport system ATP-binding protein [K16785]
- CRES_0348: ABC transport system permease protein [K16785]
- CRES_1497: ABC transport system permease protein [K16785]
- CRES_1794: ABC transport system permease protein [K16785]
- CRES_2105: ABC transport system permease protein [K09690]
- CRES_2106: ABC transport system ATP-binding protein [K09691; EC 7.5.2.14]
- CRES_0585: ABC transport system permease protein [K09692]
- CRES_0586: ABC transport system ATP-binding protein [K09693; EC 7.5.2.4]
- hrtA (CRES_1253): ABC transport system involved in resistance to hemin toxicity [K09813]
- hrtB (CRES_1254): ABC transport system involved in resistance to hemin toxicity [K09814; EC 7.6.2.-]
- ftsX (CRES_0377): Cell division protein [K09811]
- ftsE (CRES_0376): cell division ATP-binding protein [K09812]
- CRES_0346: ABC transport system ATP-binding/permease protein [K14698; EC 7.-.-.-]
- CRES_1351: ABC transport system ATP-binding/permease protein [K14698; EC 7.-.-.-]
- CRES_1500: ABC transport system ATP-binding/permease protein [K14698; EC 7.-.-.-]
- CRES_0345: ABC transport system ATP-binding/permease protein [K14699; EC 7.-.-.-]
- CRES_1352: ABC transport system ATP-binding/permease protein [K14699; EC 7.-.-.-]
- CRES_1499: ABC transport system ATP-binding/permease protein [K14699; EC 7.-.-.-]
- CRES_2160: ABC transport system ATP-binding protein [K18230]
